Asparagine biosynthesis in Rheinheimera mangrovi LHK132

Genome GCF_003990335.1 (Gammaproteobacteria); 1 of 2 orthologous groups present.

- AsnB, Asparagine synthetase B (glutamine-hydrolyzing) (COG0367; EC 6.3.5.4): EK374_RS11855 (WP_127023699.1, 554 aa)
  L-aspartate + L-glutamine + ATP + H2O = L-asparagine + L-glutamate + AMP + diphosphate + H(+)
Not found in this genome: AsnA (COG2502)
